Ligand: PDGFA
Organism: Pan troglodytes

Receptors in cell-cell communication lists:
PDGFRA: listed by ConnectomeDB2025; inferred from the human pair; PMID 2544881